Path2Models BMID000000141114: Lysine biosynthesis
Organism: Cyanothece sp. (strain PCC 7424)
15 reactions and 24 genes.
The model assigns no subsystems; reactions are grouped by the KEGG pathway of their KEGG reaction, so a group may be only a fragment of its pathway. Arrows are two-way because the pipeline did not curate directions.

1. ATP:L-aspartate 4-phosphotransferase, EC 2.7.2.4
   ATP + L-aspartate(1-) ⇌ 4-phosphonato-L-aspartic acid(2-) + ADP  (intracellular)
   Genes: PCC7424_3243 or MetaCyc_GJP7_3282_MONOMER
   KEGG R00480

2. L-Aspartate-4-semialdehyde:NADP+ oxidoreductase (phosphorylating), EC 1.2.1.11
   H(+) + 4-phosphonato-L-aspartic acid(2-) + NADPH ⇌ L-aspartate 4-semialdehyde + NADP(+) + phosphate  (intracellular)
   Genes: PCC7424_0757 or MetaCyc_GJP7_763_MONOMER
   KEGG R02291

3. L-Homoserine:NAD+ oxidoreductase, EC 1.1.1.3
   H(+) + NADH(2-) + L-aspartate 4-semialdehyde ⇌ L-homoserine zwitterion + NAD(+)  (intracellular)
   Genes: PCC7424_0286
   KEGG R01773

4. L-homoserine:NADP+ oxidoreductase, EC 1.1.1.3
   H(+) + L-aspartate 4-semialdehyde + NADPH ⇌ L-homoserine zwitterion + NADP(+)  (intracellular)
   Genes: PCC7424_0286 or MetaCyc_GJP7_287_MONOMER
   KEGG R01775

5. 2,3,4,5-Tetrahydrodipicolinate:NADP+ oxidoreductase, EC 1.3.1.26
   H(+) + NADPH + (S)-2,3-dihydrodipicolinate ⇌ (S)-2,3,4,5-tetrahydrodipicolinate(2-) + NADP(+)  (intracellular)
   Genes: PCC7424_0311
   KEGG R04199

6. LL-2,6-diaminoheptanedioate:2-oxoglutarate aminotransferase, EC 2.6.1.83
   H(+) + H2O + (S)-2,3,4,5-tetrahydrodipicolinate(2-) + L-glutamate ⇌ 2-oxoglutarate + (2S,6S)-2,6-diaminopimelic acid dizwitterion  (intracellular)
   Genes: PCC7424_4019 or PCC7424_4059 or MetaCyc_GJP7_4106_MONOMER
   KEGG R07613

7. LL-2,6-Diaminoheptanedioate 2-epimerase, EC 5.1.1.7
   (2S,6S)-2,6-diaminopimelic acid dizwitterion ⇌ meso-2,6-diaminopimelic acid dizwitterion  (intracellular)
   Genes: PCC7424_5143 or MetaCyc_GJP7_5199_MONOMER
   KEGG R02735

8. meso-2,6-diaminoheptanedioate carboxy-lyase (L-lysine-forming), EC 4.1.1.20
   H(+) + meso-2,6-diaminopimelic acid dizwitterion ⇌ CO(2) + L-lysinium(1+)  (intracellular)
   Genes: PCC7424_0842 or MetaCyc_GJP7_848_MONOMER
   KEGG R00451

9. UDP-N-acetylmuramoyl-L-alanyl-D-glutamate:(L)-meso-2,6-diaminoheptanedioate gamma-ligase (ADP-forming), EC 6.3.2.13
   H(+) + UDP-N-acetylmuramoyl-L-alanyl-D-gamma-glutamyl-meso-2,6-diaminoheptanedioate(4-) + ADP + phosphate ⇌ ATP + meso-2,6-diaminopimelic acid dizwitterion + UDP-N-acetylmuramoyl-L-alanyl-D-glutamate(4-)  (intracellular)
   Genes: PCC7424_4221 or MetaCyc_GJP7_4271_MONOMER
   KEGG R02788

10. acetyl-CoA:2-oxoglutarate C-acetyltransferase (thioester-hydrolysing, carboxymethyl forming), EC 2.3.3.14, 4.1.3.21
   H2O + 2-oxoglutarate + acetyl-CoA(4-) ⇌ H(+) + (2R)-homocitrate + CoA  (intracellular)
   Genes: PCC7424_0947 or PCC7424_2127 or MetaCyc_GJP7_954_MONOMER
   KEGG R00271

11. N-Succinyl-L-2,6-diaminoheptanedioate:2-oxoglutarate amino-transferase, EC 2.6.1.17
   L-2-succinylamino-6-oxoheptanedioate(3-) + L-glutamate ⇌ N-(3-carboxylatopropionyl)-LL-2,6-diaminopimelate(2-) + 2-oxoglutarate  (intracellular)
   Genes: MetaCyc_GJP7_2166_MONOMER
   KEGG R04475

12. 2,3,4,5-Tetrahydrodipicolinate:NAD+ oxidoreductase, EC 1.3.1.26
   H(+) + NADH(2-) + (S)-2,3-dihydrodipicolinate ⇌ (S)-2,3,4,5-tetrahydrodipicolinate(2-) + NAD(+)  (intracellular)
   Genes: PCC7424_0311
   KEGG R04198

13. R04336, EC 3.5.99.-
   H(+) + H2O + (S)-2,3,4,5-tetrahydrodipicolinate(2-) ⇌ (S)-2-amino-6-oxopimelate  (intracellular)
   KEGG R04336

14. L-aspartate-4-semialdehyde hydro-lyase [adding pyruvate and cyclizing; (2S,4S)-4-hydroxy-2,3,4,5-tetrahydrodipicolinate-forming], EC 4.3.3.-, 4.3.3.7
   pyruvate + L-aspartate 4-semialdehyde ⇌ H(+) + H2O + (4S)-4-hydroxy-2,3,4,5-tetrahydro-(2S)-dipicolinate  (intracellular)
   Genes: PCC7424_0756 or MetaCyc_GJP7_762_MONOMER
   KEGG R10147

15. UDP-N-acetylmuramoyl-L-alanyl-D-glutamyl-meso-2,6-diaminoheptanedioate:D-alanyl-D-alanine ligase(ADP-forming), EC 6.3.2.10, 6.3.2.15
   H(+) + UDP-N-acetylmuramoyl-L-alanyl-D-glutamyl-6-carboxy-L-lysyl-D-alanyl-D-alanine + ADP + phosphate ⇌ UDP-N-acetylmuramoyl-L-alanyl-D-gamma-glutamyl-meso-2,6-diaminoheptanedioate(4-) + ATP + D-alanyl-D-alanine  (intracellular)
   Genes: PCC7424_2000 or MetaCyc_GJP7_2022_MONOMER
   KEGG R04617